Organism: Roseibium album. Proteins placed by automatic annotation (unreviewed entries).

Member: glucose-1-phosphate adenylyltransferase (EC 2.7.7.27). Genes: glgC (LA5096_05344, A0A0M6ZJJ9)
  alpha-D-glucose 1-phosphate + ATP + H(+) = ADP-alpha-D-glucose + diphosphate [RHEA:12120]
Member: starch synthase (EC 2.4.1.21). Genes: glgA1 (LA5096_05343, A0A0M7ATV0)
  [(1->4)-alpha-D-glucosyl](n) + ADP-alpha-D-glucose = [(1->4)-alpha-D-glucosyl](n+1) + ADP + H(+) [RHEA:18189]
Other members. Genes: glgB (LA5096_05345, A0A0M7AU21)

Pathway: glycogen biosynthesis (glycan biosynthesis) in Roseibium album.
